Organism: Commensalibacter intestini. Proteins placed by automatic annotation (unreviewed entries).

Sub-pathway: XMP from xanthine
Step 1 of 1: xanthine phosphoribosyltransferase (EC 2.4.2.22); hypoxanthine phosphoribosyltransferase (EC 2.4.2.8). Genes: gpt (HK18_02770, A0A251ZXV3)
  XMP + diphosphate = xanthine + 5-phospho-alpha-D-ribose 1-diphosphate [RHEA:10800]
  IMP + diphosphate = hypoxanthine + 5-phospho-alpha-D-ribose 1-diphosphate [RHEA:17973]
  GMP + diphosphate = guanine + 5-phospho-alpha-D-ribose 1-diphosphate [RHEA:25424]

Pathway: XMP biosynthesis via salvage pathway (purine metabolism) in Commensalibacter intestini.
